Pathway: Biotin metabolism - Prosopis cineraria
KEGG pathway pcin00780
Organism: Prosopis cineraria (Eukaryotes > Plants > Eudicots > Pea family)
Derived from the reference map by orthology, which does not show that the pathway is active here.
Class: Metabolism > Metabolism of cofactors and vitamins

[Biotin biosynthesis, pimeloyl-ACP/CoA => biotin (module M00123, complete in this genome)]
Step 1: Pimeloyl-[acyl-carrier protein] => 8-Amino-7-oxononanoate. Pimeloyl-[acyl-carrier protein] + L-Alanine <=> 8-Amino-7-oxononanoate + Acyl-carrier protein + CO2 (R10124, EC 2.3.1.47). Catalysed by 8-amino-7-oxononanoate synthase: 129313523.
Step 2: New starting compound: Pimeloyl-CoA => 8-Amino-7-oxononanoate. Pimeloyl-CoA + L-Alanine <=> 8-Amino-7-oxononanoate + CoA + CO2 (R03210, EC 2.3.1.47). Catalysed by 8-amino-7-oxononanoate synthase: 129313523.
Step 3: 8-Amino-7-oxononanoate => 7,8-Diaminononanoate. S-Adenosyl-L-methionine + 8-Amino-7-oxononanoate <=> S-Adenosyl-4-methylthio-2-oxobutanoate + 7,8-Diaminononanoate (R03231, EC 2.6.1.62). Catalysed by bifunctional dethiobiotin synthetase / spermidine---8-amino-7-oxononanoate transaminase: 129319698.
Step 4: 7,8-Diaminononanoate => Dethiobiotin. ATP + 7,8-Diaminononanoate + CO2 <=> ADP + Orthophosphate + Dethiobiotin (R03182, EC 6.3.3.3). Catalysed by bifunctional dethiobiotin synthetase / spermidine---8-amino-7-oxononanoate transaminase: 129319698.
Step 5: Dethiobiotin => Biotin. Dethiobiotin + Sulfur donor + 2 S-Adenosyl-L-methionine + 2 e- + 2 H+ <=> Biotin + 2 L-Methionine + 2 5'-Deoxyadenosine (R01078, EC 2.8.1.6). Catalysed by biotin synthase: 129303187.

[Pimeloyl-ACP biosynthesis, BioC-BioH pathway, malonyl-ACP => pimeloyl-ACP (module M00572, partly present)]
Step 1: Malonyl-[acyl-carrier protein] => Malonyl-[acp] methyl ester. Reaction R09543. No gene is listed for this step.
Step 2: Malonyl-[acp] methyl ester => 3-Ketoglutaryl-[acp] methyl ester. Malonyl-[acp] methyl ester + Malonyl-[acyl-carrier protein] <=> 3-Ketoglutaryl-[acp] methyl ester + CO2 + Acyl-carrier protein (R10115, EC 2.3.1.179). Catalysed by 3-oxoacyl-[acyl-carrier-protein] synthase II: 129308547, 129309042, 129297838, 129286734, 129304676.
Step 3: 3-Ketoglutaryl-[acp] methyl ester => 3-Hydroxyglutaryl-[acp] methyl ester. 3-Ketoglutaryl-[acp] methyl ester + NADPH + H+ <=> 3-Hydroxyglutaryl-[acp] methyl ester + NADP+ (R10116, EC 1.1.1.100). Catalysed by 3-oxoacyl-[acyl-carrier protein] reductase: 129291458, 129293355, 129309120, 129287950, 129288859.
Step 4: 3-Hydroxyglutaryl-[acp] methyl ester => Enoylglutaryl-[acp] methyl ester. 3-Hydroxyglutaryl-[acp] methyl ester <=> Enoylglutaryl-[acp] methyl ester + H2O (R10117, EC 4.2.1.59). Catalysed by 3-hydroxyacyl-[acyl-carrier-protein] dehydratase: 129285237.
Step 5: Enoylglutaryl-[acp] methyl ester => Glutaryl-[acp] methyl ester. Enoylglutaryl-[acp] methyl ester + NADPH + H+ <=> Glutaryl-[acp] methyl ester + NADP+ (R10118, EC 1.3.1.10). Catalysed by enoyl-[acyl-carrier protein] reductase I: 129296043, 129310604, 129290372.
Step 6: Glutaryl-[acp] methyl ester => 3-Ketopimeloyl-[acp] methyl ester. Glutaryl-[acp] methyl ester + Malonyl-[acyl-carrier protein] <=> 3-Ketopimeloyl-[acp] methyl ester + CO2 + Acyl-carrier protein (R10119, EC 2.3.1.179). Catalysed by 3-oxoacyl-[acyl-carrier-protein] synthase II: 129308547, 129309042, 129297838, 129286734, 129304676.
Step 7: 3-Ketopimeloyl-[acp] methyl ester => 3-Hydroxypimeloyl-[acp] methyl ester. 3-Ketopimeloyl-[acp] methyl ester + NADPH + H+ <=> 3-Hydroxypimeloyl-[acp] methyl ester + NADP+ (R10120, EC 1.1.1.100). Catalysed by 3-oxoacyl-[acyl-carrier protein] reductase: 129291458, 129293355, 129309120, 129287950, 129288859.
Step 8: 3-Hydroxypimeloyl-[acp] methyl ester => Enoylpimeloyl-[acp] methyl ester. 3-Hydroxypimeloyl-[acp] methyl ester <=> Enoylpimeloyl-[acp] methyl ester + H2O (R10121, EC 4.2.1.59). Catalysed by 3-hydroxyacyl-[acyl-carrier-protein] dehydratase: 129285237.
Step 9: Enoylpimeloyl-[acp] methyl ester => Pimeloyl-[acyl-carrier protein] methyl ester. Enoylpimeloyl-[acp] methyl ester + NADPH + H+ <=> Pimeloyl-[acyl-carrier protein] methyl ester + NADP+ (R10122, EC 1.3.1.10). Catalysed by enoyl-[acyl-carrier protein] reductase I: 129296043, 129310604, 129290372.
Step 10: Pimeloyl-[acyl-carrier protein] methyl ester => Pimeloyl-[acyl-carrier protein]. Reaction R09725. No gene is listed for this step.

[Further reactions]
  8-Amino-7-(carboxyamino)nonanoate => Dethiobiotin. 8-Amino-7-(carboxyamino)nonanoate + ATP <=> Dethiobiotin + ADP + Orthophosphate (R12934, EC 6.3.3.3). Catalysed by bifunctional dethiobiotin synthetase / spermidine---8-amino-7-oxononanoate transaminase: 129319698.
  8-Amino-7-oxononanoate => 7,8-Diaminononanoate. Spermidine + 8-Amino-7-oxononanoate <=> N-(3-Aminopropyl)-4-aminobutanal + 7,8-Diaminononanoate (R13517, EC 2.6.1.127). Catalysed by bifunctional dethiobiotin synthetase / spermidine---8-amino-7-oxononanoate transaminase: 129319698.
  Biotin => Biotinyl-5'-AMP. ATP + Biotin <=> Diphosphate + Biotinyl-5'-AMP (R01074, EC 6.3.4.10, 6.3.4.11, 6.3.4.15, 6.3.4.9). Catalysed by biotin---protein ligase: 129294455.
  Biotinyl-5'-AMP => Holo-[carboxylase]. Biotinyl-5'-AMP + Apo-[carboxylase] <=> AMP + Holo-[carboxylase] (R05145, EC 6.3.4.10, 6.3.4.11, 6.3.4.15, 6.3.4.9). Catalysed by biotin---protein ligase: 129294455.

[Modules complete in this genome]
  Biotin biosynthesis, pimeloyl-ACP/CoA => biotin (M00123)
